A KEGG organism pathway
Organism: Proteus penneri (Prokaryotes > Bacteria > Enterobacteria > Proteus)
Genes are placed on KEGG's reference pathway by orthology. The organism may not use every step.
Only part of this genome's gene assignments is listed here.

[Genes]
- I6G31_05065: prepilin peptidase [K02464; EC 3.4.23.43, 2.1.1.-]
- secA (I6G31_14415): preprotein translocase subunit SecA [K03070; EC 7.4.2.8]
- secB (I6G31_09400): preprotein translocase subunit SecB [K03071]
- secD (I6G31_06125): preprotein translocase subunit SecD [K03072]
- secE (I6G31_11135): preprotein translocase subunit SecE [K03073]
- secF (I6G31_06120): preprotein translocase subunit SecF [K03074]
- secG (I6G31_07905): preprotein translocase subunit SecG [K03075]
- secY (I6G31_08635): preprotein translocase subunit SecY [K03076]
- ffh (I6G31_04845): signal recognition particle protein [K03106; EC 3.6.5.4]
- ftsY (I6G31_07050): fused signal recognition particle receptor [K03110]
- tatA (I6G31_07385): sec-independent protein translocase protein TatA [K03116]
- tatB (I6G31_07380): sec-independent protein translocase protein TatB [K03117]
- tatC (I6G31_07375): sec-independent protein translocase protein TatC [K03118]
- yajC (I6G31_06130): preprotein translocase subunit YajC [K03210]
- yidC (I6G31_09635): YidC/Oxa1 family membrane protein insertase [K03217]
- sctF (I6G31_11635): type III secretion protein F [K03221]
- hpmA (I6G31_14420): hemolysin [K11016]
- tssJ (I6G31_13940): type VI secretion system protein VasD [K11906]
- tssH (I6G31_14015): type VI secretion system protein VasG [K11907]
- I6G31_10445: VWA domain-containing protein [K11912; EC 2.7.11.1]
- tolC (I6G31_12610): outer membrane channel protein TolC [K12340]
- secM (I6G31_14410): secretion monitor [K13301]

Name of this pathway: Bacterial secretion system - Proteus penneri
KEGG pathway ppee03070
Class: Environmental Information Processing > Membrane transport
